Organism: Photorhabdus luminescens. Proteins placed by automatic annotation (unreviewed entries).

Member: anhydro-N-acetylmuramic acid kinase (EC 2.7.1.170). Genes: anmK (SAMN02982990_00940, A0A1G5Q5J5)
  1,6-anhydro-N-acetyl-beta-muramate + ATP + H2O = N-acetyl-D-muramate 6-phosphate + ADP + H(+) [RHEA:24952]
Member: N-acetylmuramic acid 6-phosphate etherase (EC 4.2.1.126). Genes: murQ (SAMN02982990_03790, A0A1G5RC20)
  N-acetyl-D-muramate 6-phosphate + H2O = N-acetyl-D-glucosamine 6-phosphate + (R)-lactate [RHEA:26410]
Member: UDP-N-acetylmuramate L-alanyl-gamma-D-glutamyl-meso-2,6-diaminoheptanedioate ligase (EC 6.3.2.45). Genes: mpl (SAMN02982990_02130, A0A1G5QRT2)
  UDP-N-acetyl-alpha-D-muramate + L-alanyl-gamma-D-glutamyl-meso-2,6-diaminopimelate + ATP = UDP-N-acetyl-alpha-D-muramoyl-L-alanyl-gamma-D-glutamyl-meso-2,6-diaminopimelate + ADP + phosphate + H(+) [RHEA:29563]
Other members. Genes: nagZ (SAMN02982990_03915, A0A1G5RDV7)

Pathway: peptidoglycan recycling (cell wall biogenesis) in Photorhabdus luminescens.
